7-cyano-7-deazaguanine biosynthesis in Vandammella animalimorsus

Class: Purine metabolism. Proteins placed by automatic annotation (unreviewed entries).

Member: 7-cyano-7-deazaguanine synthase (EC 6.3.4.20). Genes: queC (CK625_00985, A0A2A2ALR3)
  7-carboxy-7-carbaguanine + NH4(+) + 2 ATP = 7-cyano-7-carbaguanine + 2 AMP + 2 diphosphate + 2 H(+) [RHEA:27982]
